Organism: Hafnia alvei ATCC 51873
Category: Metabolite Pathway / Metabolic
Propagated by homology from SMP0002097

Summary:
Spermidine metabolism starts with S-adenosyl-L-methionine reacting with a hydrogen ion through a adenosylmethionine decarboxylase resulting in the release of a carbon dioxide and a S-adenosyl 3-(methylthio)propylamine. The later compound in turn reacts with putrescine resulting in the release of a hydrogen ion, a spermidine and a S-methyl-5'-thioadenosine. S-methyl-5'-thioadenosine in turn reacts with a water molecule through a 5-methylthioadenosine nucleosidase resulting in the release of a adenine and a S-methyl-5-thio-D-ribose which in in turn is released into the environment.

Reactions among these elements:
1. 5'-S-methyl-5'-thioadenosine + Water => 5-Methylthioribose + Adenine; catalyst: 5'-methylthioadenosine/S-adenosylhomocysteine nucleosidase

Proteins:
 5'-methylthioadenosine/S-adenosylhomocysteine nucleosidase

Genes in the diagram:
HMPREF0454_04454, HMPREF0454_00452, mtnN

Compounds and other labels in the diagram:
5'-S-methyl-5'-thioadenosine; 5-Methylthioribose; Adenine; Carbon dioxide; Hydrogen Ion; Magnesium; Protein; Putrescine; Pyruvic acid; S-Adenosylmethioninamine; S-Adenosylmethionine; Spermidine; Water

Pathway: Spermidine Biosynthesis and Metabolism (SMP0502901)